# Nucleotide excision repair - Lacticaseibacillus paracasei BL23
KEGG pathway lcb03420
Organism: Lacticaseibacillus paracasei BL23 (Prokaryotes > Bacteria > Bacilli > Lacticaseibacillus)
The steps and any description are KEGG's general ones. This genome's genes are matched to them by orthology.
Class: Genetic Information Processing > Replication and repair

Genes
mfd (LCABL_27140): Transcription-repair coupling factor (TRCF) [K03723; EC 5.6.2.4]
uvrA1 (LCABL_10710): Excinuclease ABC, subunit A [K03701]
uvrA3 (LCABL_28050): Excinuclease ABC, subunit A [K03701]
uvrB (LCABL_10700): UvrABC system protein B (Protein uvrB) (Excinuclease ABC subunit B) [K03702]
uvrC (LCABL_15670): UvrABC system protein C (Protein uvrC) (Excinuclease ABC subunit C) [K03703]
pcrA (LCABL_12190): ATP-dependent DNA helicase [K03657; EC 5.6.2.4]
rep (LCABL_21600): ATP-dependent DNA helicase [K03657; EC 5.6.2.4]
polA (LCABL_19280): DNA-directed DNA polymerase I [K02335; EC 2.7.7.7]
ligA (LCABL_12200): DNA ligase (Polydeoxyribonucleotide synthase [NAD+]) [K01972; EC 6.5.1.2]
srmB (LCABL_02830): Superfamily II DNA and RNA helicase [K10844; EC 5.6.2.3]
